Isoleucine, leucine, valine biosynthesis in Phreatobacter cathodiphilus S-12

Genome GCF_003008515.1 (Alphaproteobacteria); 10 of 11 orthologous groups present.

- IlvA, Threonine deaminase (COG1171; EC 4.3.1.19): C6569_RS04095 (WP_106747643.1, 417 aa), C6569_RS05920 (WP_106747975.1, 324 aa), C6569_RS06620 (WP_106748098.1, 383 aa), C6569_RS18280 (WP_106750219.1, 314 aa), C6569_RS21350 (WP_106750754.1, 507 aa)
- IlvB, Acetolactate synthase large subunit (COG0028; EC 2.2.1.6): C6569_RS00850 (WP_106747066.1, 577 aa), C6569_RS01200 (WP_106747130.1, 586 aa), C6569_RS01970 (WP_245898304.1, 544 aa), C6569_RS13850 (WP_106751044.1, 514 aa), C6569_RS15315 (WP_106749654.1, 560 aa), C6569_RS17575 (WP_106750098.1, 576 aa), C6569_RS18150 (WP_106750199.1, 196 aa)
- IlvH, Acetolactate synthase small subunit (COG0440; EC 2.2.1.6): C6569_RS01185 (WP_106747127.1, 192 aa)
- IlvC, Ketol-acid reductoisomerase (COG0059; EC 1.1.1.86): C6569_RS01170 (WP_106747124.1, 339 aa)
- IlvD, Dihydroxyacid dehydratase (COG0129; EC 4.2.1.9): C6569_RS04980 (WP_106747796.1, 578 aa), C6569_RS05555 (WP_106747910.1, 574 aa), C6569_RS08265 (WP_106748398.1, 573 aa), C6569_RS09840 (WP_106748676.1, 613 aa), C6569_RS13970 (WP_106749429.1, 600 aa)
- LeuA, Isopropylmalate synthase (COG0119; EC 2.3.3.13): C6569_RS04045 (WP_106747633.1, 533 aa), C6569_RS14605 (WP_106749534.1, 523 aa), C6569_RS16375 (WP_106749845.1, 305 aa)
- LeuC, 3-isopropylmalate dehydratase large subunit (COG0065; EC 4.2.1.33): C6569_RS04680 (WP_245898234.1, 465 aa), C6569_RS14090 (WP_106749451.1, 469 aa)
- LeuD, 3-isopropylmalate dehydratase small subunit (COG0066; EC 4.2.1.33): C6569_RS04675 (WP_106747744.1, 193 aa), C6569_RS21000 (WP_106750691.1, 201 aa)
- IlvE, Branched-chain amino acid aminotransferase (COG0115; EC 2.6.1.42): C6569_RS02505 (WP_106747354.1, 288 aa), C6569_RS03090 (WP_106747460.1, 303 aa), C6569_RS07020 (WP_106748172.1, 295 aa), C6569_RS07605 (WP_106748279.1, 285 aa)
- AspB, Alanine aminotransferase (COG0436; EC 2.6.1.2): C6569_RS02340 (WP_106747325.1, 392 aa), C6569_RS03460 (WP_106747529.1, 393 aa), C6569_RS06465 (WP_245898255.1, 393 aa), C6569_RS08890 (WP_106748508.1, 409 aa), C6569_RS11610 (WP_106749000.1, 400 aa), C6569_RS13980 (WP_106749431.1, 393 aa), C6569_RS16455 (WP_106749869.1, 384 aa)
Not found in this genome: TyrB (COG1448)
